Beta-alanine biosynthesis II

Organism: Ficus carica
Source: Plant Reactome R-FCR-1119445; GO: obsolete beta-alanine biosynthetic process via 3-hydroxypropionate (GO:0033395)

Inferred computationally, by protein orthology, from the curated rice pathway; names of forms and residue numbers follow that pathway's proteins.

Part of: Amino acid biosynthesis

Steps (the source gives no order; links and order are inferred where one step's product is used by another):

Step 1. FAD+propionyl-CoA->FADH2+Aacrylyl-CoA
FAD + PROP-CoA → FADH2 + acryloyl-CoA
Compartment: mitochondrial matrix
Enzyme or catalyst: acyl-CoA dehydrogenase, oxidoreductase activity, acting on the CH-CH group of donors (EC 1.3)
Where:
  PROP-CoA = propionyl-CoA(4-)
  acyl-CoA dehydrogenase = any of FCD_00012967, FCD_00015229
Followed by: step 2

Step 2. acrylyl-CoA+H2O->3-hydroxypropionyl-CoA
acryloyl-CoA + H2O → 3-hydroxypropionyl-CoA
Compartment: mitochondrial matrix
Enzyme or catalyst: Homologues of enoyl-CoA hydratase (LOC_Os02g17390), enoyl-CoA hydratase activity (EC 4.2.1.17)
Where:
  3-hydroxypropionyl-CoA = 3-hydroxypropanoyl-CoA
  Homologues of enoyl-CoA hydratase (LOC_Os02g17390) = any of FCD_00017068, FCD_00017067

Participating genes (4): FCD_00012967, FCD_00015229, FCD_00017067, FCD_00017068